Organism: Beta vulgaris
Source: MapMan bin assignment (PLAZA 5.0)

Genes assigned to this bin (1):
- EL10Ac5g10869

MapMan bin: RNA biosynthesis > organelle machinery > RNA polymerase activities > plastid-encoded RNA polymerase (PEP) complex > essential co-factor components > component PAP2/TAC2
Identifier: 15.6.1.2.2.2
Parent bin: RNA biosynthesis > organelle machinery > RNA polymerase activities > plastid-encoded RNA polymerase (PEP) complex > essential co-factor components
